Organism: Sus scrofa
Source: Rat Genome Database Pathway Ontology annotations
Evidence codes: ISO sequence orthology

Genes annotated directly: ISO from SMPDB (13):
- ARG1 (arginase 1)
- ASL (argininosuccinate lyase)
- ASS1 (argininosuccinate synthase 1)
- CPS1 (carbamoyl-phosphate synthase 1)
- GLS2 (glutaminase 2)
- GLUD1 (glutamate dehydrogenase 1)
- GOT2 (glutamic-oxaloacetic transaminase 2)
- GPT (glutamic--pyruvic transaminase)
- OTC (ornithine transcarbamylase)
- SLC1A4 (solute carrier family 1 member 4)
- SLC1A5 (solute carrier family 1 member 5)
- SLC25A12 (solute carrier family 25 member 12)
- SLC25A15 (solute carrier family 25 member 15)

Pathway: hyperargininemia pathway
A rare autosomal condition resulting from alterations in the urea cycle pathway and due to defects in the arginase enzyme.
Identifier: PW:0002290
Synonyms: deficiency of canavanase pathway; hyperargininemia disease pathway
Parent terms: is a inborn error of urea cycle pathway
